# Protein homeostasis > proteolysis > protease inhibitor activities

Organism: Amborella trichopoda
Source: MapMan bin assignment (PLAZA 5.0)

Protein homeostasis > proteolysis > protease inhibitor activities > Serpin protease inhibitor (1):
- ATR0225G010

Protein homeostasis > proteolysis > protease inhibitor activities > Kunitz protease inhibitor (2):
ATR0618G106, ATR0618G349

Protein homeostasis > proteolysis > protease inhibitor activities > PR6 protease inhibitor (1):
ATR0559G001

Protein homeostasis > proteolysis > protease inhibitor activities > Cystatin protease inhibitor (8):
ATR0307G050, ATR0712G041, ATR0712G072, ATR0712G099, ATR0723G061, ATR0923G001, ATR1147G012, ATR1147G019

Identifier: 19.4.6
Parent bin: Protein homeostasis > proteolysis
Child terms with annotated genes: Protein homeostasis > proteolysis > protease inhibitor activities > Serpin protease inhibitor (1); Protein homeostasis > proteolysis > protease inhibitor activities > Kunitz protease inhibitor (2); Protein homeostasis > proteolysis > protease inhibitor activities > PR6 protease inhibitor (1); Protein homeostasis > proteolysis > protease inhibitor activities > Cystatin protease inhibitor (8)
